Nitrate reduction (denitrification) in Pseudogulbenkiania subflava DSM 22618

Class: Nitrogen metabolism. Proteins placed by automatic annotation (unreviewed entries).

Sub-pathway: dinitrogen from nitrate
Step 4 of 4: nitrous-oxide reductase (EC 1.7.2.4). Genes: nosZ (SAMN02745746_00718, A0A1Y6BFI7)
  N2 + 2 Fe(III)-[cytochrome c] + H2O = nitrous oxide + 2 Fe(II)-[cytochrome c] + 2 H(+) [RHEA:43108]
